Pyridoxal 5'-phosphate salvage in Microlunatus antarcticus

Class: Cofactor metabolism. Proteins placed by automatic annotation (unreviewed entries).

Sub-pathway: pyridoxal 5'-phosphate from pyridoxine 5'-phosphate
Step 1 of 1: pyridoxal 5'-phosphate synthase (EC 1.4.3.5). Genes: pdxH (FHX39_000500, A0A7W5JT37)
  pyridoxine 5'-phosphate + O2 = pyridoxal 5'-phosphate + H2O2 [RHEA:15149]
  pyridoxamine 5'-phosphate + O2 + H2O = pyridoxal 5'-phosphate + H2O2 + NH4(+) [RHEA:15817]
